# Protein biosynthesis > translation initiation > Pre-Initiation Complex (PIC) module > eIF1 PIC assembly factor activity

Organism: Actinidia chinensis
Source: MapMan bin assignment (PLAZA 5.0)

Protein biosynthesis > translation initiation > Pre-Initiation Complex (PIC) module > eIF1 PIC assembly factor activity > assembly factor (eIF1) (5):
- Actinidia05094
- Actinidia09922
- Actinidia05533
- Actinidia30514
- Actinidia11839

Protein biosynthesis > translation initiation > Pre-Initiation Complex (PIC) module > eIF1 PIC assembly factor activity > assembly factor (eIF1A) (4):
- Actinidia00117
- Actinidia10095
- Actinidia05056
- Actinidia02810

Identifier: 17.4.1.1
Parent bin: Protein biosynthesis > translation initiation > Pre-Initiation Complex (PIC) module
Child terms with annotated genes: Protein biosynthesis > translation initiation > Pre-Initiation Complex (PIC) module > eIF1 PIC assembly factor activity > assembly factor (eIF1) (5); Protein biosynthesis > translation initiation > Pre-Initiation Complex (PIC) module > eIF1 PIC assembly factor activity > assembly factor (eIF1A) (4)
